Organism: Sylvietta virens. Proteins placed by automatic annotation (unreviewed entries).

Member: aldose 1-epimerase (EC 5.1.3.3). Genes: Galm (SYLVIR_R09264, A0A7L0L280)
  alpha-D-glucose = beta-D-glucose [RHEA:10264]
  alpha-D-galactose = beta-D-galactose [RHEA:28675]
Member: UDP-glucose--hexose-1-phosphate uridylyltransferase (EC 2.7.7.12). Genes: Galt (SYLVIR_R11187, A0A7L0L6H9)
  alpha-D-galactose 1-phosphate + UDP-alpha-D-glucose = alpha-D-glucose 1-phosphate + UDP-alpha-D-galactose [RHEA:13989]
Member: UDP-glucose 4-epimerase (EC 5.1.3.2); UDP-N-acetylglucosamine 4-epimerase (EC 5.1.3.7). Genes: Gale (SYLVIR_R07317, A0A7L0LH36)
  UDP-alpha-D-glucose = UDP-alpha-D-galactose [RHEA:22168]
  UDP-N-acetyl-alpha-D-glucosamine = UDP-N-acetyl-alpha-D-galactosamine [RHEA:20517]

Pathway: galactose metabolism (carbohydrate metabolism) in Sylvietta virens.
